# Acarbose and validamycin biosynthesis - Amphritea japonica
KEGG pathway ajp00525
Organism: Amphritea japonica (Prokaryotes > Bacteria > other Gammaproteobacteria > Amphritea)
The steps and any description are KEGG's general ones. This genome's genes are matched to them by orthology.
Class: Metabolism > Biosynthesis of other secondary metabolites

Reactions
* D-Glucose 1-phosphate => dTDP-glucose. dTTP + D-Glucose 1-phosphate <=> Diphosphate + dTDP-glucose (R02328, EC 2.7.7.24). Catalysed by glucose-1-phosphate thymidylyltransferase: rfbA (AMJAP_0511).
* dTDP-glucose => dTDP-4-oxo-6-deoxy-D-glucose. dTDP-glucose <=> dTDP-4-oxo-6-deoxy-D-glucose + H2O (R06513, EC 4.2.1.46). Catalysed by dTDP-glucose 4,6-dehydratase: rfbB (AMJAP_0509).
